β-carotene biosynthesis

Organism: Solanum tuberosum
Source: PotatoCyc table of 20230103 (computationally predicted pathway/genome database)

Identifier: PWY-5943
Pathway class: C40 Carotenoid Biosynthesis
Part of: superpathway of carotenoid biosynthesis in plants
Evidence in the reference record: computational, experimental
References: PMID 9391170

Summary (from the reference record of this pathway):
General information: Carotenoids with cyclic ends are integral constituents of plants, algae and cyanobacteria photosynthetic reaction centers. Animals, including humans, cannot synthesize carotenoids, although they are an essential source of retinoids and vitamin A. These isoprenoids pigments are lipid-soluble and are involved in a variety of functions including: protection against photooxidative stress through energy-dissipation of excess light absorbed by the antenna pigments; light-harvest for photosynthesis; the prominent lutein, as well as zeaxanthin, are involved in the reduction of cataract and macular degeneration; others are exploited as coloring agents in flowers and fruits to attract pollinators (and in industry as food colorant) and agents of seed dispersal; finally they are precursors for the plant growth hormone abscisic acid and vitamin A (for a succinct review of the applications of carotenoids, see [PMID 15012246]). Carotenoids are C40 isoprenoids which consist of eight isoprene units and can be divided in two major groups: carotene and xanthophylls. Carotenes are linear or cyclized hydrocarbons such as lycopene, α-carotene and β-carotene. Xanthophylls are oxygenated derivatives (epoxy, keto or hydroxyl groups) of carotenes; for example: lutein, zeaxanthin. The carotenoid composition varies from species to species; the concentration and composition of xanthophylls are affected by light intensity and the accumulation of specific carotenoids in fruit and flower chromoplasts is a highly, developmentally regulated process [PMID 12232210, 8485401]. Important carotenoids variations are observed during fruit ripening (for review, see [PMID 10205893]). Higher plant chloroplasts typically accumulate lutein, β-carotene, violaxanthin and neoxanthin in the thylakoid membrane-bound photosystems [PMID 1885603]. β-Carotene is generally found in the reaction center where it plays a critical photoprotective role by quenching triplet chlorophyll and singlet oxygen, and can undergo rapid degradation during photooxidation. Adjacent to the reaction centers, in the core complex proteins, β-carotene and lutein can be found [PMID 1885603, 8444169]. Finally, the surrounding antenna complexes contain xanthophylls (lutein, violaxanthin and neoxanthin) [PMID 1885603, 8444169]. In the chromoplasts of ripening fruits and flower petals, and in the chloroplasts of senescing leaves, the carotenoids are found in membranes or in oil bodies or other structures within the stroma. This pathway: An important branch-point in the biosynthesis of carotenoids lies in the cyclization of the linear, pink all-trans-lycopene into carotenes with all-β-, all-ε- or mixed β and ε rings. The cyclization reactions are catalyzed by lycopene β- or ε-cyclases. These cyclases all share a conserved amino acid sequence signature and bind dinucleotides such as FAD and NADP [PMID 8837512], but otherwise share little resemblance. A single cyclization performed by a lycopene β-cyclase adds a β ring at one end, resulting in γ-carotene. A second cyclization at the other end produces all-trans-β-carotene.

Reactions in order:
1. all-trans-lycopene => γ-carotene (EC 5.5.1.19; RXN1F-150)
   enzyme: lycopen β-monocyclase, encoded by Soltu.DM.04G012120
2. γ-carotene => β-carotene (EC 5.5.1.19; RXN1F-151)
   no enzyme is linked to this step in the database

Genes (1): Soltu.DM.04G012120
